Menaquinone biosynthesis in Paralteromonas sediminis

Class: Quinol/quinone metabolism. Proteins placed by automatic annotation (unreviewed entries).

Sub-pathway: menaquinol from 1,4-dihydroxy-2-naphthoate
Step 2 of 2: demethylmenaquinone methyltransferase (EC 2.1.1.163); 2-methoxy-6-polyprenyl-1,4-benzoquinol methylase (EC 2.1.1.201). Genes: ubiE (DRW07_17890, A0A3N5XVR7)
  a 2-demethylmenaquinol + S-adenosyl-L-methionine = a menaquinol + S-adenosyl-L-homocysteine + H(+) [RHEA:42640]
  a 2-methoxy-6-(all-trans-polyprenyl)benzene-1,4-diol + S-adenosyl-L-methionine = a 5-methoxy-2-methyl-3-(all-trans-polyprenyl)benzene-1,4-diol + S-adenosyl-L-homocysteine + H(+) [RHEA:28286]

Not placed at a step:
Other members. Genes: DRW07_14130 (A0A3N5XYB3)
